7,8-dihydroneopterin triphosphate biosynthesis in Mycolicibacterium moriokaense

Class: Cofactor biosynthesis. Proteins placed by automatic annotation (unreviewed entries).

Sub-pathway: 7,8-dihydroneopterin triphosphate from GTP
Step 1 of 1: GTP cyclohydrolase I (EC 3.5.4.16). Genes: folE (C8E89_110219, A0A318HFG8)
  GTP + H2O = 7,8-dihydroneopterin 3'-triphosphate + formate + H(+) [RHEA:17473]
